Asparagine degradation I

Organism: Citrus clementina
Source: Plant Reactome R-CCL-1119393; GO: obsolete L-asparagine catabolic process via L-aspartate (GO:0033345)

Inferred computationally, by protein orthology, from the curated rice pathway; names of forms and residue numbers follow that pathway's proteins.

Part of: Amino acid catabolism

Steps in order:

Step 1. Asparaginase
Reaction: H2O + L-Asn -> L-Asp + NH3
Location: cytosol
Enzyme or catalyst: asparaginase, asparaginase activity (EC 3.5.1.1)
Where:
  L-Asn = L-asparagine zwitterion
  L-Asp = L-aspartate(1-)
  asparaginase = any of LOC18047032, LOC18031931, Homologues of asparaginase (LOC_Os03g40070)
  Homologues of asparaginase (LOC_Os03g40070) = any of CICLE_v10023475mg, LOC18048369, CICLE_v10003332mg
Followed by: step 2
Leads on, in another pathway, to: Aspartate aminotransferase (in Aspartate biosynthesis I); Conversion of L-Glu to L-Asp (in Asparagine biosynthesis)

Step 2. Aspartate aminotransferase
Reaction: L-Asp + 2OG -> L-Glu + OA
Location: cytosol
Where:
  2OG = 2-oxoglutarate(2-)
  L-Glu = L-glutamate(1-)
  OA = oxaloacetate(2-)

Participating genes (5): CICLE_v10003332mg, CICLE_v10023475mg, LOC18031931, LOC18047032, LOC18048369